D-erythroascorbate biosynthesis in Corynespora cassiicola Philippines

Class: Cofactor biosynthesis. Proteins placed by automatic annotation (unreviewed entries).

Sub-pathway: dehydro-D-arabinono-1,4-lactone from D-arabinose
Step 2 of 2: D-arabinono-1,4-lactone oxidase (EC 1.1.3.37). Genes: BS50DRAFT_540459 (A0A2T2PBE6)
  D-arabinono-1,4-lactone + O2 = dehydro-D-arabinono-1,4-lactone + H2O2 + H(+) [RHEA:23756]

Not placed at a step:
Other members. Genes: BS50DRAFT_545356 (A0A2T2P5P4)
